Ubiquinone and other terpenoid-quinone biosynthesis in Reyranella massiliensis 521
Subsystem of AGORA2 Reyranella massiliensis 521, a genome-scale metabolic model of Reyranella massiliensis 521, version 2.01. It holds 18 reactions and 9 genes.

1. oxidoreductase, EC 1.14.13.-
   2-Octaprenyl-3-methyl-6-methoxy-1,4-benzoquinone + NADPH + O2 -> H2O + NADP+ + 2-Octaprenyl-3-methyl-5-hydroxy-6-methoxy-1,4-benzoquinone  (cytosol)
   Genes: BN60_RS25795 or BN60_RS03660
   MetaNetX MNXR60025

2. 3-demethylubiquinone-9 3-o-methyltransferase, EC 2.1.1.64
   S-Adenosyl-L-methionine + 2-Octaprenyl-3-methyl-5-hydroxy-6-methoxy-1,4-benzoquinone <-> S-Adenosyl-L-homocysteine + Ubiquinone-8  (cytosol)
   Genes: BN60_RS01645
   MetaNetX MNXR85363

3. S-adenosylmethione:2-demthylmenaquinone methyltransferase (menaquinone 7), reversed, EC 2.1.1.163
   S-Adenosyl-L-homocysteine + H+ + Menaquinone 7 -> 2-Demethylmenaquinone 7 + S-Adenosyl-L-methionine  (cytosol)
   MetaNetX MNXR81103

4. 1,4-dihydroxy-2-naphthoate polyprenyltransferase, EC 2.5.1.74
   2-Demethylmenaquinone 7 + CO2 + NADH + Diphosphate -> 1,4-Dihydroxy-2-naphthoate + all-trans-Heptaprenyl diphosphate + NAD+  (cytosol)
   MetaNetX MNXR79883

5. 1,4-dihydroxy-2-naphthoate octaprenyltransferase, EC 2.5.1.74
   1,4-Dihydroxy-2-naphthoate + H+ + all-trans-Octaprenyl diphosphate -> 2-Demethylmenaquinol 8 + CO2 + Diphosphate  (cytosol)
   MetaNetX MNXR55224

6. S-adenosylmethione:2-demthylmenaquinole methyltransferase (menaquinone 8), EC 2.1.1.163
   2-Demethylmenaquinol 8 + S-Adenosyl-L-methionine -> S-Adenosyl-L-homocysteine + H+ + Menaquinol 8  (cytosol)
   MetaNetX MNXR710

7. 2-heptaprenyl-1,4-naphthoquinone methyltransferase (EC 2.1.1.163), EC 2.1.1.-
   S-Adenosyl-L-methionine + Demethylphylloquinone <-> S-Adenosyl-L-homocysteine + H+ + phylloquinone  (cytosol)
   Genes: BN60_RS12920
   MetaNetX MNXR74897

8. S-adenosylmethione:2-demthylmenaquinone methyltransferase (menaquinone 8)
   2-Demethylmenaquinone 8 + S-Adenosyl-L-methionine -> S-Adenosyl-L-homocysteine + H+ + Menaquinone 8  (cytosol)
   Genes: BN60_RS12920

9. 3-Dimethylubiquinonol 3-methyltransferase, EC 2.1.1.64
   2-Octaprenyl-3-methyl-5-hydroxy-6-methoxy-1,4-benzoquinol + S-Adenosyl-L-methionine -> S-Adenosyl-L-homocysteine + H+ + Ubiquinol-8  (cytosol)
   MetaNetX MNXR1632

10. 2-octaprenyl-6-hydroxyphenol methylase, EC 2.1.1.222, 2.1.1.64
   2-Octaprenyl-6-hydroxyphenol + S-Adenosyl-L-methionine -> 2-Octaprenyl-6-methoxyphenol + S-Adenosyl-L-homocysteine + H+  (cytosol)
   Genes: BN60_RS01645
   MetaNetX MNXR3953

11. 2-octaprenyl-6-methoxyphenol hydroxylase (anaerobic), EC 1.14.13.-
   2-Octaprenyl-6-methoxyphenol + 2 ATP + 3 H2O + NAD+ -> 2-Octaprenyl-6-methoxy-1,4-benzoquinol + 2 ADP + 3 H+ + NADH + 2 phosphate  (cytosol)

12. 2-Octaprenyl-6-methoxy-benzoquinol methylase, EC 2.1.1.201
   2-Octaprenyl-6-methoxy-1,4-benzoquinol + S-Adenosyl-L-methionine -> 2-Octaprenyl-3-methyl-6-methoxy- 1,4-benzoquinol + S-Adenosyl-L-homocysteine + H+  (cytosol)
   MetaNetX MNXR69584

13. 2-Octaprenyl-3-methyl-6-methoxy-1,4-benzoquinol hydroxylase (anaerobic), EC 1.14.13.-
   2-Octaprenyl-3-methyl-6-methoxy- 1,4-benzoquinol + 2 ATP + 3 H2O + NAD+ -> 2-Octaprenyl-3-methyl-5-hydroxy-6-methoxy-1,4-benzoquinol + 2 ADP + 3 H+ + NADH + 2 phosphate  (cytosol)
   MetaNetX MNXR69587

14. Chorismate pyruvate lyase, EC 4.1.3.40
   chorismate -> 4-hydroxybenzoate + Pyruvate  (cytosol)
   MetaNetX MNXR1161

15. Hydroxybenzoate octaprenyltransferase, EC 2.5.1.39
   4-hydroxybenzoate + all-trans-Octaprenyl diphosphate -> 3-Octaprenyl-4-hydroxybenzoate + Diphosphate  (cytosol)
   Genes: BN60_RS02800
   MetaNetX MNXR55621

16. Octaprenyl-hydroxybenzoate decarboxylase, EC 4.1.1.-
   3-Octaprenyl-4-hydroxybenzoate + H+ -> 2-Octaprenylphenol + CO2  (cytosol)
   Genes: BN60_RS02765 or BN60_RS26760
   MetaNetX MNXR3978

17. R04987, EC 1.14.13.-
   2-Octaprenylphenol + H+ + NADPH + O2 -> 2-Octaprenyl-6-hydroxyphenol + H2O + NADP+  (cytosol)
   Genes: BN60_RS25085 or BN60_RS16080
   MetaNetX MNXR15867

18. 2-Octaprenylphenol hydroxylase (anaerobic)
   2-Octaprenylphenol + 2 ATP + 3 H2O + NAD+ -> 2-Octaprenyl-6-hydroxyphenol + 2 ADP + 3 H+ + NADH + 2 phosphate  (cytosol)
   MetaNetX MNXR3981

Genes: BN60_RS25795, BN60_RS03660, BN60_RS12920, BN60_RS01645, BN60_RS02800, BN60_RS25085, BN60_RS16080, BN60_RS02765, BN60_RS26760